Vesicle trafficking > retrograde trafficking > Coat protein I (COPI) coatomer machinery > coat protein recruiting > ARF-GTPase activation > class IV ARF-GAP protein
Arabidopsis thaliana, MapMan bin assignment (MapMan store resource 532)

Identifier: 22.2.1.2.3.4
Parent bin: Vesicle trafficking > retrograde trafficking > Coat protein I (COPI) coatomer machinery > coat protein recruiting > ARF-GTPase activation

Genes assigned to this bin (1):
- ZIGA4 (ARF GAP-like zinc finger-containing protein ZIGA4)
